Membrane Lipid Metabolism in Planktomarina temperata RCA23
Subsystem of EMBL GEMs Planktomarina temperata RCA23, a genome-scale metabolic model of Planktomarina temperata RCA23. It holds 59 reactions and 38 genes.
The model file names no subsystems; reactions are grouped by the subsystem or pathway that their identifiers have in BiGG, VMH, KEGG or MetaCyc, so a group may be only a fragment of its pathway.

- Butanoyl-CoA + Flavin adenine dinucleotide oxidized <-> Crotonoyl-CoA + Flavin adenine dinucleotide reduced in the cytosol. Acyl-CoA dehydrogenase (butanoyl-CoA) (EC 1.3.99.3), encoded by WP_044048680.1 or WP_044048867.1 or WP_044050681.1 or QST88_RS08060 or QST88_RS07300.
- (S)-3-Hydroxybutanoyl-CoA <-> Crotonoyl-CoA + H2O in the cytosol. 3-hydroxyacyl-CoA dehydratase (3-hydroxybutanoyl-CoA) (EC 4.2.1.55), encoded by WP_044049565.1 or QST88_RS09290 or WP_044050149.1 or WP_044050152.1 or WP_044050680.1 or QST88_RS01050 or WP_044051640.1.
- Flavin adenine dinucleotide oxidized + Hexanoyl-CoA (n-C6:0CoA) <-> Flavin adenine dinucleotide reduced + Trans-Hex-2-enoyl-CoA in the cytosol. Acyl-CoA dehydrogenase (hexanoyl-CoA) (EC 1.3.99.3), encoded by WP_044048680.1 or WP_044048867.1 or WP_044050681.1 or QST88_RS08060 or QST88_RS07300.
- (S)-3-Hydroxyhexanoyl-CoA <-> H2O + Trans-Hex-2-enoyl-CoA in the cytosol. 3-hydroxyacyl-CoA dehydratase (3-hydroxyhexanoyl-CoA) (EC 4.2.1.74), encoded by WP_044049565.1 or QST88_RS09290 or WP_044050149.1 or WP_044050152.1 or QST88_RS01050 or WP_044051640.1.
- Flavin adenine dinucleotide oxidized + Octanoyl-CoA (n-C8:0CoA) <-> Flavin adenine dinucleotide reduced + Trans-Oct-2-enoyl-CoA in the cytosol. Acyl-CoA dehydrogenase (octanoyl-CoA) (EC 1.3.99.3), encoded by WP_044048680.1 or WP_044048867.1 or WP_044050681.1 or QST88_RS08060 or QST88_RS07300.
- (S)-3-Hydroxyoctanoyl-CoA <-> H2O + Trans-Oct-2-enoyl-CoA in the cytosol. 3-hydroxyacyl-CoA dehydratase (3-hydroxyoctanoyl-CoA) (EC 4.2.1.74), encoded by WP_044049565.1 or QST88_RS09290 or WP_044050149.1 or WP_044050152.1 or QST88_RS01050 or WP_044051640.1.
- Dodecanoyl-CoA (n-C12:0CoA) + Flavin adenine dinucleotide oxidized -> Trans-Dodec-2-enoyl-CoA + Flavin adenine dinucleotide reduced in the cytosol. Acyl-CoA dehydrogenase (dodecanoyl-CoA) (EC 1.3.99.3), encoded by WP_044048680.1 or WP_044048867.1 or WP_044050681.1 or QST88_RS08060 or QST88_RS07300.
- (S)-3-Hydroxydodecanoyl-CoA <-> Trans-Dodec-2-enoyl-CoA + H2O in the cytosol. 3-hydroxyacyl-CoA dehydratase (3-hydroxydodecanoyl-CoA) (EC 4.2.1.74), encoded by WP_044049565.1 or QST88_RS09290 or WP_044050149.1 or WP_044050152.1 or QST88_RS01050 or WP_044051640.1.
- Flavin adenine dinucleotide oxidized + Tetradecanoyl-CoA (n-C14:0CoA) <-> Flavin adenine dinucleotide reduced + Trans-Tetradec-2-enoyl-CoA in the cytosol. Acyl-CoA dehydrogenase (tetradecanoyl-CoA) (EC 1.3.99.3), encoded by WP_044048680.1 or WP_044048867.1 or WP_044050681.1 or QST88_RS08060 or QST88_RS07300.
- Tetradecenoyl-CoA (n-C14:1CoA) <-> Trans-Tetradec-2-enoyl-CoA in the cytosol. 3-cis-2-trans-enoyl-CoA isomerase (EC 5.3.3.8), encoded by WP_044049565.1 or QST88_RS09290 or WP_044050149.1 or WP_044051640.1 or WP_052377062.1.
- (S)-3-Hydroxytetradecanoyl-CoA <-> H2O + Trans-Tetradec-2-enoyl-CoA in the cytosol. 3-hydroxyacyl-CoA dehydratase (3-hydroxytetradecanoyl-CoA) (EC 4.2.1.74), encoded by WP_044049565.1 or QST88_RS09290 or WP_044050149.1 or WP_044050152.1 or QST88_RS01050 or WP_044051640.1.
- Flavin adenine dinucleotide oxidized + Stearoyl-CoA (n-C18:0CoA) <-> Flavin adenine dinucleotide reduced + Trans-Octadec-2-enoyl-CoA in the cytosol. Acyl-CoA dehydrogenase (octadecanoyl-CoA), encoded by WP_044048680.1 or WP_044048867.1 or WP_044050681.1 or QST88_RS08060 or QST88_RS07300.
- Octadecenoyl-CoA (n-C18:1CoA) <-> Trans-Octadec-2-enoyl-CoA in the cytosol. 3-cis-2-trans-enoyl-CoA isomerase (EC 5.3.3.8), encoded by WP_044049565.1 or QST88_RS09290 or WP_044050149.1 or WP_044051640.1 or WP_052377062.1.
- (S)-3-Hydroxyoctadecanoyl-CoA <-> H2O + Trans-Octadec-2-enoyl-CoA in the cytosol. 3-hydroxyacyl-CoA dehydratase (3-hydroxyoctadecanoyl-CoA) (EC 4.2.1.134), encoded by WP_044049565.1 or QST88_RS09290 or WP_044050149.1 or WP_044050152.1 or WP_044051640.1.
- Hexadecenoyl-CoA (n-C16:1CoA) <-> Trans-Hexadec-2-enoyl-CoA in the cytosol. 3-cis-2-trans-enoyl-CoA isomerase (EC 5.3.3.8), encoded by WP_044049565.1 or QST88_RS09290 or WP_044050149.1 or WP_044051640.1 or WP_052377062.1.
- Flavin adenine dinucleotide oxidized + Palmitoyl-CoA (n-C16:0CoA) <-> Flavin adenine dinucleotide reduced + Trans-Hexadec-2-enoyl-CoA in the cytosol. Acyl-CoA dehydrogenase (hexadecanoyl-CoA) (EC 1.3.99.3), encoded by WP_044048680.1 or WP_044048867.1 or WP_044050681.1 or QST88_RS08060 or QST88_RS07300.
- (S)-3-Hydroxyhexadecanoyl-CoA <-> H2O + Trans-Hexadec-2-enoyl-CoA in the cytosol. 3-hydroxyacyl-CoA dehydratase (3-hydroxyhexadecanoyl-CoA) (EC 4.2.1.74), encoded by WP_044049565.1 or QST88_RS09290 or WP_044050149.1 or WP_044050152.1 or QST88_RS01050 or WP_044051640.1.
- 2 Acetyl-CoA <-> Acetoacetyl-CoA + Coenzyme A in the cytosol. Acetyl-CoA C-acetyltransferase (EC 2.3.1.9), encoded by QST88_RS06160 or WP_044049021.1 or pcaF.
- Acetoacetyl-CoA + H+ + Nicotinamide adenine dinucleotide - reduced <-> (S)-3-Hydroxybutanoyl-CoA + Nicotinamide adenine dinucleotide in the cytosol. 3-hydroxyacyl-CoA dehydrogenase (acetoacetyl-CoA) (EC 1.1.1.35), encoded by WP_044050149.1 or WP_044050152.1 or WP_044050402.1.
- (S)-3-Hydroxybutanoyl-CoA + Nicotinamide adenine dinucleotide -> Acetoacetyl-CoA + H+ + Nicotinamide adenine dinucleotide - reduced in the cytosol. 3-hydroxyacyl-CoA dehydrogenase (acetoacetyl-CoA) (EC 1.1.1.35), encoded by WP_044050149.1 or WP_044050152.1 or WP_044050680.1 or WP_044050964.1 or WP_052377062.1.
- Acetoacetyl-CoA + Coenzyme A -> 2 Acetyl-CoA in the cytosol. 3-ketoacyl-CoA thiolase (EC 2.3.1.9), encoded by WP_044048484.1.
- Acetyl-CoA + Butanoyl-CoA <-> 3-Oxohexanoyl-CoA + Coenzyme A in the cytosol. Acetyl-CoA C-acyltransferase (butanoyl-CoA) (r) (EC 2.3.1.9), encoded by QST88_RS06160.
- 3-Oxohexanoyl-CoA + H+ + Nicotinamide adenine dinucleotide - reduced <-> (S)-3-Hydroxyhexanoyl-CoA + Nicotinamide adenine dinucleotide in the cytosol. 3-hydroxyacyl-CoA dehydrogenase (3-oxohexanoyl-CoA) (EC 1.1.1.35), encoded by WP_044048624.1 or WP_044050149.1 or WP_044050152.1 or WP_044050402.1.
- (S)-3-Hydroxyhexanoyl-CoA + Nicotinamide adenine dinucleotide -> 3-Oxohexanoyl-CoA + H+ + Nicotinamide adenine dinucleotide - reduced in the cytosol. 3-hydroxyacyl-CoA dehydrogenase (3-oxohexanoyl-CoA) (EC 1.1.1.35), encoded by WP_044050149.1 or WP_044050152.1 or WP_044050964.1 or WP_052377062.1.
- Acetyl-CoA + Hexanoyl-CoA (n-C6:0CoA) <-> 3-Oxooctanoyl-CoA + Coenzyme A in the cytosol. Acetyl-CoA C-acyltransferase (hexanoyl-CoA) (r) (EC 2.3.1.9), encoded by QST88_RS06160.
- 3-Oxooctanoyl-CoA + H+ + Nicotinamide adenine dinucleotide - reduced <-> (S)-3-Hydroxyoctanoyl-CoA + Nicotinamide adenine dinucleotide in the cytosol. 3-hydroxyacyl-CoA dehydrogenase (3-oxooctanoyl-CoA) (EC 1.1.1.35), encoded by WP_044048624.1 or WP_044050149.1 or WP_044050152.1 or WP_044050402.1.
- (S)-3-Hydroxyoctanoyl-CoA + Nicotinamide adenine dinucleotide -> 3-Oxooctanoyl-CoA + H+ + Nicotinamide adenine dinucleotide - reduced in the cytosol. 3-hydroxyacyl-CoA dehydrogenase (3-oxooctanoyl-CoA) (EC 1.1.1.35), encoded by WP_044050149.1 or WP_044050152.1 or WP_044050964.1 or WP_052377062.1.
- Acetyl-CoA + Octanoyl-CoA (n-C8:0CoA) <-> 3-Oxodecanoyl-CoA + Coenzyme A in the cytosol. Acetyl-CoA C-acyltransferase (octanoyl-CoA) (r) (EC 2.3.1.9), encoded by QST88_RS06160.
- 3-Oxodecanoyl-CoA + H+ + Nicotinamide adenine dinucleotide - reduced <-> (S)-3-Hydroxydecanoyl-CoA + Nicotinamide adenine dinucleotide in the cytosol. 3-hydroxyacyl-CoA dehydrogenase (3-oxodecanoyl-CoA) (EC 1.1.1.35), encoded by WP_044048624.1 or WP_044050149.1 or WP_044050152.1 or WP_044050402.1.
- (S)-3-Hydroxydecanoyl-CoA <-> Trans-Dec-2-enoyl-CoA + H2O in the cytosol. 3-hydroxyacyl-CoA dehydratase (3-hydroxydecanoyl-CoA) (EC 4.2.1.74), encoded by WP_044049565.1 or QST88_RS09290 or WP_044050149.1 or WP_044050152.1 or QST88_RS01050 or WP_044051640.1.
- Decanoyl-CoA (n-C10:0CoA) + Flavin adenine dinucleotide oxidized <-> Trans-Dec-2-enoyl-CoA + Flavin adenine dinucleotide reduced in the cytosol. Acyl-CoA dehydrogenase (decanoyl-CoA) (EC 1.3.99.3), encoded by WP_044048680.1 or WP_044048867.1 or WP_044050681.1 or QST88_RS08060 or QST88_RS07300.
- (S)-3-Hydroxydecanoyl-CoA + Nicotinamide adenine dinucleotide -> 3-Oxodecanoyl-CoA + H+ + Nicotinamide adenine dinucleotide - reduced in the cytosol. 3-hydroxyacyl-CoA dehydrogenase (3-oxodecanoyl-CoA) (EC 1.1.1.35), encoded by WP_044050149.1 or WP_044050152.1 or WP_044050964.1 or WP_052377062.1.
- Acetyl-CoA + Dodecanoyl-CoA (n-C12:0CoA) <-> 3-Oxotetradecanoyl-CoA + Coenzyme A in the cytosol. Acetyl-CoA C-acyltransferase (dodecanoyl-CoA) (r) (EC 2.3.1.9), encoded by QST88_RS06160.
- 3-Oxotetradecanoyl-CoA + H+ + Nicotinamide adenine dinucleotide - reduced <-> (S)-3-Hydroxytetradecanoyl-CoA + Nicotinamide adenine dinucleotide in the cytosol. 3-hydroxyacyl-CoA dehydrogenase (3-oxotetradecanoyl-CoA) (EC 1.1.1.35), encoded by WP_044048624.1 or WP_044050149.1 or WP_044050152.1 or WP_044050402.1.
- (S)-3-Hydroxytetradecanoyl-CoA + Nicotinamide adenine dinucleotide -> 3-Oxotetradecanoyl-CoA + H+ + Nicotinamide adenine dinucleotide - reduced in the cytosol. 3-hydroxyacyl-CoA dehydrogenase (3-oxotetradecanoyl-CoA) (EC 1.1.1.35), encoded by WP_044050149.1 or WP_044050152.1 or WP_044050964.1 or WP_052377062.1.
- Acetyl-CoA + Tetradecanoyl-CoA (n-C14:0CoA) <-> 3-Oxohexadecanoyl-CoA + Coenzyme A in the cytosol. Acetyl-CoA C-acyltransferase (tetradecanoyl-CoA) (r) (EC 2.3.1.9), encoded by QST88_RS06160.
- 3-Oxohexadecanoyl-CoA + H+ + Nicotinamide adenine dinucleotide - reduced <-> (S)-3-Hydroxyhexadecanoyl-CoA + Nicotinamide adenine dinucleotide in the cytosol. 3-hydroxyacyl-CoA dehydrogenase (3-oxohexadecanoyl-CoA) (EC 1.1.1.35), encoded by WP_044048624.1 or WP_044050149.1 or WP_044050152.1 or WP_044050402.1.
- (S)-3-Hydroxyhexadecanoyl-CoA + Nicotinamide adenine dinucleotide -> 3-Oxohexadecanoyl-CoA + H+ + Nicotinamide adenine dinucleotide - reduced in the cytosol. 3-hydroxyacyl-CoA dehydrogenase (3-oxohexadecanoyl-CoA) (EC 1.1.1.35), encoded by WP_044050149.1 or WP_044050152.1 or WP_044050964.1 or WP_052377062.1.
- 3-Oxooctadecanoyl-CoA + Coenzyme A <-> Acetyl-CoA + Palmitoyl-CoA (n-C16:0CoA) in the cytosol. Acetyl-CoA acyltransferase (hexadecanoyl-CoA), (r), encoded by QST88_RS06160.
- Acetyl-CoA + ATP + Bicarbonate -> ADP + H+ + Malonyl-CoA + Phosphate in the cytosol. Acetyl-CoA carboxylase (EC 6.4.1.2), encoded by accD and WP_044048816.1 and WP_044048817.1 and QST88_RS01540.
- Acyl carrier protein + Malonyl-CoA <-> Coenzyme A + Malonyl-[acyl-carrier protein] in the cytosol. Malonyl-CoA-ACP transacylase (EC 2.3.1.86), encoded by WP_044050074.1 or (QST88_RS00365 and WP_044050074.1).
- Acetoacetyl-ACP + 14 H+ + 4 Malonyl-[acyl-carrier protein] + 10 Nicotinamide adenine dinucleotide phosphate - reduced -> 4 Acyl carrier protein + 4 CO2 + Dodecanoyl-ACP (n-C12:0ACP) + 5 H2O + 10 Nicotinamide adenine dinucleotide phosphate in the cytosol. Fatty acid biosynthesis (n-C12:0), encoded by (fabZ and WP_044049993.1 and fabF and WP_044050073.1) or (fabZ and WP_044049993.1 and WP_044050073.1 and WP_044050243.1) or (WP_044049993.1 and fabF and WP_044050073.1 and fabA) or (WP_044049993.1 and WP_044050073.1 and fabA and WP_044050243.1).
- Acyl carrier protein + Acetyl-CoA <-> Acetyl-ACP + Coenzyme A in the cytosol. Acetyl-CoA ACP transacylase (EC 2.3.1.86), encoded by WP_044049961.1 or fabF or WP_044050243.1 or (WP_044049961.1 and QST88_RS00365).
- Acetyl-ACP + H+ + Malonyl-[acyl-carrier protein] -> Acyl carrier protein + Acetoacetyl-ACP + CO2 in the cytosol. Beta-ketoacyl-ACP synthase (EC 2.3.1.86), encoded by WP_044049815.1 or WP_044049961.1 or fabF or WP_044050243.1 or (WP_044049815.1 and WP_044049961.1).
- Acetoacetyl-ACP + 17 H+ + 5 Malonyl-[acyl-carrier protein] + 12 Nicotinamide adenine dinucleotide phosphate - reduced -> 5 Acyl carrier protein + 5 CO2 + 6 H2O + Myristoyl-ACP (n-C14:0ACP) + 12 Nicotinamide adenine dinucleotide phosphate in the cytosol. Fatty acid biosynthesis (n-C14:0), encoded by (fabZ and WP_044049993.1 and fabF and WP_044050073.1) or (fabZ and WP_044049993.1 and WP_044050073.1 and WP_044050243.1) or (WP_044049993.1 and fabF and WP_044050073.1 and fabA) or (WP_044049993.1 and WP_044050073.1 and fabA and WP_044050243.1).
- Acetoacetyl-ACP + 16 H+ + 5 Malonyl-[acyl-carrier protein] + 11 Nicotinamide adenine dinucleotide phosphate - reduced -> 5 Acyl carrier protein + 5 CO2 + 6 H2O + 11 Nicotinamide adenine dinucleotide phosphate + Cis-tetradec-7-enoyl-[acyl-carrier protein] (n-C14:1) in the cytosol. Fatty acid biosynthesis (n-C14:1), encoded by fabZ and WP_044049993.1 and WP_044050073.1 and fabA and WP_044050243.1.
- Acetoacetyl-ACP + 20 H+ + 6 Malonyl-[acyl-carrier protein] + 14 Nicotinamide adenine dinucleotide phosphate - reduced -> 6 Acyl carrier protein + 6 CO2 + 7 H2O + 14 Nicotinamide adenine dinucleotide phosphate + Palmitoyl-ACP (n-C16:0ACP) in the cytosol. Fatty acid biosynthesis (n-C16:0), encoded by (fabZ and WP_044049993.1 and fabF and WP_044050073.1) or (fabZ and WP_044049993.1 and WP_044050073.1 and WP_044050243.1) or (WP_044049993.1 and fabF and WP_044050073.1 and fabA) or (WP_044049993.1 and WP_044050073.1 and fabA and WP_044050243.1).
- Acetoacetyl-ACP + 19 H+ + 6 Malonyl-[acyl-carrier protein] + 13 Nicotinamide adenine dinucleotide phosphate - reduced -> 6 Acyl carrier protein + 6 CO2 + 7 H2O + Cis-hexadec-9-enoyl-[acyl-carrier protein] (n-C16:1) + 13 Nicotinamide adenine dinucleotide phosphate in the cytosol. Fatty acid biosynthesis (n-C16:1), encoded by fabZ and WP_044049993.1 and WP_044050073.1 and fabA and WP_044050243.1.
- Acetoacetyl-ACP + 22 H+ + 7 Malonyl-[acyl-carrier protein] + 15 Nicotinamide adenine dinucleotide phosphate - reduced -> 7 Acyl carrier protein + 7 CO2 + 8 H2O + 15 Nicotinamide adenine dinucleotide phosphate + Cis-octadec-11-enoyl-[acyl-carrier protein] (n-C18:1) in the cytosol. Fatty acid biosynthesis (n-C18:1), encoded by fabZ and WP_044049993.1 and fabF and WP_044050073.1 and fabA and WP_044050243.1.
- Dodecanoyl-ACP (n-C12:0ACP) + 2 H+ + Malonyl-[acyl-carrier protein] + Nicotinamide adenine dinucleotide phosphate - reduced -> (R)-3-Hydroxytetradecanoyl-[acyl-carrier protein] + Acyl carrier protein + CO2 + Nicotinamide adenine dinucleotide phosphate in the cytosol. 3-hydroxy-myristoyl-ACP synthesis, encoded by (fabF and WP_044050073.1) or (WP_044050073.1 and WP_044050243.1) or (WP_044049020.1 and WP_044049815.1 and WP_044049961.1) or (WP_044049101.1 and WP_044049815.1 and WP_044049961.1) or (WP_044049815.1 and WP_044049961.1 and WP_044050119.1).
- Acetyl-CoA + H+ + Malonyl-[acyl-carrier protein] -> Acetoacetyl-ACP + CO2 + Coenzyme A in the cytosol. Beta-ketoacyl-ACP synthase (2) (EC 2.3.1.180), encoded by WP_044049961.1 or fabF or (WP_044049815.1 and WP_044049961.1).
- H+ + Malonyl-[acyl-carrier protein] -> Acetyl-ACP + CO2 in the cytosol. Malonyl-ACP decarboxylase (EC 4.1.1.87), encoded by WP_044049815.1 or WP_044049961.1 or fabF or WP_044050243.1.
- 3-Oxododecanoyl-CoA + Coenzyme A -> Acetyl-CoA + Decanoyl-CoA (n-C10:0CoA) in the cytosol. Acetyl-CoA C-acyltransferase (decanoyl-CoA) (r) (EC 2.3.1.9), encoded by QST88_RS06160.
- H2O + 0.02 CDPdiacylglycerol (E coli) -> CMP + 2 H+ + 0.02 Phosphatidate (E.coli) in the cytosol. CDP-Diacylglycerol pyrophostatase (Ecoli), no gene assigned.
- CTP + H+ + 0.02 Phosphatidate (E.coli) <-> Diphosphate + 0.02 CDPdiacylglycerol (E coli) in the cytosol. CDP-Diacylglycerol synthetase (Ecoli), encoded by WP_044049830.1.
- 3-Oxododecanoyl-CoA + H+ + Nicotinamide adenine dinucleotide - reduced <-> (S)-3-Hydroxydodecanoyl-CoA + Nicotinamide adenine dinucleotide in the cytosol. 3-hydroxyacyl-CoA dehydrogenase (3-oxododecanoyl-CoA) (EC 1.1.1.35), encoded by WP_044048624.1 or WP_044050149.1 or WP_044050152.1 or WP_044050402.1.
- (S)-3-Hydroxydodecanoyl-CoA + Nicotinamide adenine dinucleotide -> 3-Oxododecanoyl-CoA + H+ + Nicotinamide adenine dinucleotide - reduced in the cytosol. 3-hydroxyacyl-CoA dehydrogenase (3-oxododecanoyl-CoA) (EC 1.1.1.35), encoded by WP_044050149.1 or WP_044050152.1 or WP_044050964.1 or WP_052377062.1.
- 3-Oxooctadecanoyl-CoA + H+ + Nicotinamide adenine dinucleotide - reduced <-> (S)-3-Hydroxyoctadecanoyl-CoA + Nicotinamide adenine dinucleotide in the cytosol. 3-hydroxyacyl-CoA dehydrogenase (3-oxooctadecanoyl-CoA), peroxisomal (EC 1.1.1.35), encoded by WP_044050149.1 or WP_044050152.1 or WP_044050402.1.
- (S)-3-Hydroxyoctadecanoyl-CoA + Nicotinamide adenine dinucleotide -> 3-Oxooctadecanoyl-CoA + H+ + Nicotinamide adenine dinucleotide - reduced in the cytosol. 3-hydroxyacyl-CoA dehydrogenase (3-oxooctadecanoyl-CoA) (EC 1.1.1.35), encoded by WP_044050149.1 or WP_044050152.1 or WP_052377062.1.

Genes: QST88_RS06160, WP_044049021.1, pcaF, accD, WP_044048816.1, WP_044048817.1, QST88_RS01540, WP_044048680.1, WP_044048867.1, WP_044050681.1, QST88_RS08060, QST88_RS07300, WP_044049961.1, fabF, WP_044050243.1, QST88_RS00365, fabZ, WP_044049993.1, WP_044050073.1, fabA, WP_044049565.1, QST88_RS09290, WP_044050149.1, WP_044051640.1, WP_052377062.1, WP_044049830.1, WP_044050152.1, WP_044050680.1, QST88_RS01050, WP_044050402.1, WP_044050964.1, WP_044048624.1, WP_044049815.1, WP_044049020.1, WP_044049101.1, WP_044050119.1, WP_044048484.1, WP_044050074.1